Lipoprotein biosynthesis (signal peptide cleavage) in Chimaeribacter coloradensis

Class: Protein modification. Proteins placed by automatic annotation (unreviewed entries).

Other members. Genes: lspA (CYR32_05545, A0A2N5E982)
